Hydrogen sulfide biosynthesis in Streptomyces kaniharaensis

Class: Sulfur metabolism. Proteins placed by automatic annotation (unreviewed entries).

Sub-pathway: sulfite from sulfate
Step 2 of 3: adenylyl-sulfate kinase (EC 2.7.1.25). Genes: cysC (F7Q99_05220, A0A6N7KLQ5)
  adenosine 5'-phosphosulfate + ATP = 3'-phosphoadenylyl sulfate + ADP + H(+) [RHEA:24152]
Step 3 of 3: phosphoadenylyl-sulfate reductase (thioredoxin) (EC 1.8.4.8). Genes: cysH (F7Q99_05215, A0A6N7KNK0)
  [thioredoxin]-disulfide + sulfite + adenosine 3',5'-bisphosphate + 2 H(+) = [thioredoxin]-dithiol + 3'-phosphoadenylyl sulfate [RHEA:11724]
